Organism: Lupinus albus
Source: MapMan bin assignment (PLAZA 5.0)

Histone methylase (2):
Lalb_Chr08g0243681, Lalb_Chr11g0064061

Calcium sensor (2):
Lalb_Chr07g0178481, Lalb_Chr13g0302541

MapMan bin: External stimuli response > drought > stomatal closure signalling
Identifier: 26.5.1
Parent bin: External stimuli response > drought
Child terms with annotated genes: External stimuli response > drought > stomatal closure signalling > histone methylase (CAU1/PRMT5) (2); External stimuli response > drought > stomatal closure signalling > calcium sensor (CAS) (2)
